Organism: Homo sapiens

Components:
TRIM28 (Transcription intermediary factor 1-beta, UniProt Q13263)
ZNF124 (Zinc finger protein 124, UniProt Q15973)
ZNF674 (Zinc finger protein 674, UniProt Q2M3X9)
ZNF766 (Zinc finger protein 766, UniProt Q5HY98)
KRABD4 (KRAB domain-containing protein 4, UniProt Q5JUW0)
KRABD5 (KRAB domain-containing protein 5, UniProt Q7Z2F6)

hu.MAP: huMAP3_07256.1
Evidence: machine learning method evidence used in automatic assertion (ECO:0008004)

Complex: Predicted complex KRABD4-KRABD5-TRIM28-ZNF124 and others
Complex Portal accession: CPX-18808